Glycolysis in Drymodes brunneopygia

Class: Carbohydrate degradation. Proteins placed by automatic annotation (unreviewed entries).

Sub-pathway: D-glyceraldehyde 3-phosphate and glycerone phosphate from D-glucose
Step 1 of 4: hexokinase (EC 2.7.1.1); glucokinase (EC 2.7.1.2). Genes: Hk2 (DRYBRU_R02304, A0A7L3K458), Hk1_0 (DRYBRU_R04404, A0A7L3KTN4), Hk1_1 (DRYBRU_R04411, A0A7L3KTU5)
  D-glucose + ATP = D-glucose 6-phosphate + ADP + H(+) [RHEA:17825]
  a D-hexose + ATP = a D-hexose 6-phosphate + ADP + H(+) [RHEA:22740]
  D-fructose + ATP = D-fructose 6-phosphate + ADP + H(+) [RHEA:16125]
Step 1 of 4: hexokinase (EC 2.7.1.1); glucokinase (EC 2.7.1.2); mannokinase (EC 2.7.1.7). Genes: Gck (DRYBRU_R12184, A0A7L3K0L9), Hk3 (DRYBRU_R08671, A0A7L3K0P7)
  D-glucose + ATP = D-glucose 6-phosphate + ADP + H(+) [RHEA:17825]
  a D-hexose + ATP = a D-hexose 6-phosphate + ADP + H(+) [RHEA:22740]
  D-fructose + ATP = D-fructose 6-phosphate + ADP + H(+) [RHEA:16125]
  D-mannose + ATP = D-mannose 6-phosphate + ADP + H(+) [RHEA:11028]
Step 2 of 4: glucose-6-phosphate isomerase (EC 5.3.1.9). Genes: Gpi (DRYBRU_R11458, A0A7L3KQR3)
  alpha-D-glucose 6-phosphate = beta-D-fructose 6-phosphate [RHEA:11816]
Step 3 of 4: 6-phosphofructokinase (EC 2.7.1.11). Genes: Pfkl_0 (DRYBRU_R05218, A0A7L3K2B9), Pfkl_1 (DRYBRU_R05220, A0A7L3K514), Pfkm_0 (DRYBRU_R05776, A0A7L3K948), Pfkp (DRYBRU_R05320, A0A7L3KH07), Pfkm_1 (DRYBRU_R08379, A0A7L3KKK3)
  beta-D-fructose 6-phosphate + ATP = beta-D-fructose 1,6-bisphosphate + ADP + H(+) [RHEA:16109]
Step 4 of 4: fructose-bisphosphate aldolase (EC 4.1.2.13). Genes: Aldoc (DRYBRU_R09025, A0A7L3K1B1), Aldob (DRYBRU_R03836, A0A7L3KED9)
  beta-D-fructose 1,6-bisphosphate = D-glyceraldehyde 3-phosphate + dihydroxyacetone phosphate [RHEA:14729]

Sub-pathway: D-glyceraldehyde 3-phosphate from glycerone phosphate
Step 1 of 1: triose-phosphate isomerase (EC 5.3.1.1); methylglyoxal synthase (EC 4.2.3.3). Genes: Tpi1 (DRYBRU_R03029, A0A7L3K6I9)
  D-glyceraldehyde 3-phosphate = dihydroxyacetone phosphate [RHEA:18585]
  dihydroxyacetone phosphate = methylglyoxal + phosphate [RHEA:17937]

Sub-pathway: pyruvate from D-glyceraldehyde 3-phosphate
Step 1 of 5: glyceraldehyde-3-phosphate dehydrogenase (phosphorylating) (EC 1.2.1.12); glyceraldehyde-3-phosphate dehydrogenase (NAD(P)(+)) (phosphorylating) (EC 1.2.1.59). Genes: Gapdh (DRYBRU_R03042, A0A7L3K5N2)
  D-glyceraldehyde 3-phosphate + phosphate + NAD(+) = (2R)-3-phospho-glyceroyl phosphate + NADH + H(+) [RHEA:10300]
  S-nitroso-L-cysteinyl-[GAPDH] + L-cysteinyl-[protein] = L-cysteinyl-[GAPDH] + S-nitroso-L-cysteinyl-[protein] [RHEA:66684]
Step 2 of 5: phosphoglycerate kinase (EC 2.7.2.3). Genes: Pgk (DRYBRU_R10093, A0A7L3KTC6)
  (2R)-3-phosphoglycerate + ATP = (2R)-3-phospho-glyceroyl phosphate + ADP [RHEA:14801]
Step 4 of 5: phosphopyruvate hydratase (EC 4.2.1.11). Genes: Eno1 (DRYBRU_R07981, A0A7L3JXN4)
  (2R)-2-phosphoglycerate = phosphoenolpyruvate + H2O [RHEA:10164]
Step 5 of 5: pyruvate kinase (EC 2.7.1.40). Genes: Pkm (DRYBRU_R09242, A0A7L3KJH5)
  pyruvate + ATP = phosphoenolpyruvate + ADP + H(+) [RHEA:18157]

Not placed at a step:
Other members. Genes: Eno4 (DRYBRU_R13466, A0A7L3JY27), Eno2 (DRYBRU_R03030, A0A7L3K4Y2)
